PHAs Metabolism in Paenibacillus ginsengihumi DSM 21568
Subsystem of EMBL GEMs Paenibacillus ginsengihumi DSM 21568, a genome-scale metabolic model of Paenibacillus ginsengihumi DSM 21568. It holds 4 reactions and 1 gene.
The model file names no subsystems; reactions are grouped by the subsystem or pathway that their identifiers have in BiGG, VMH, KEGG or MetaCyc, so a group may be only a fragment of its pathway.

1. 3 Hydroxyacyl ACPCoA Transacylase
   (R)-3-Hydroxytetradecanoyl-[acyl-carrier protein] + CoA <-> Acyl carrier protein + (R)-3-hydroxytetradecanoyl-coa  (cytosol)

2. 3 Hydroxyacyl ACPCoA Transacylase
   (R)-3-Hydroxyoctanoyl-[acyl-carrier protein] + CoA <-> Acyl carrier protein + (R)-Hydroxyoctanoyl-CoA  (cytosol)

3. 3R  3 Hydroxyacyl CoANADP oxidoreductase, EC 1.1.1.36
   3-Oxooctanoyl-CoA + H+ + NADPH <-> NADP+ + (R)-Hydroxyoctanoyl-CoA  (cytosol)
   Genes: WP_019535068.1

4. 3R  3 Hydroxyacyl CoANADP oxidoreductase, EC 1.1.1.36
   3-Oxotetradecanoyl-CoA + H+ + NADPH <-> NADP+ + (R)-3-hydroxytetradecanoyl-coa  (cytosol)
   Genes: WP_019535068.1